# Vitamin B6 metabolism - Roseobacter algicola (ex Choi et al. 2025) (nom. illeg.)
KEGG pathway ralg00750
Organism: Roseobacter algicola (ex Choi et al. 2025) (nom. illeg.) (Prokaryotes > Bacteria > Alphaproteobacteria > Roseobacter)
The steps and any description are KEGG's general ones. This genome's genes are matched to them by orthology.
Only part of this genome's gene assignments is listed here.
Class: Metabolism > Metabolism of cofactors and vitamins

Reactions
  O-Phospho-4-hydroxy-L-threonine => 2-Amino-3-oxo-4-phosphonooxybutyrate. O-Phospho-4-hydroxy-L-threonine + NAD+ <=> 2-Amino-3-oxo-4-phosphonooxybutyrate + NADH + H+ (R05681, EC 1.1.1.262). Catalysed by 4-hydroxythreonine-4-phosphate dehydrogenase: pdxA (AB4K19_008125).
  2-Amino-3-oxo-4-phosphonooxybutyrate => 3-Amino-2-oxopropyl phosphate. 2-Amino-3-oxo-4-phosphonooxybutyrate <=> 3-Amino-2-oxopropyl phosphate + CO2 (R07406, EC 1.1.1.262). Catalysed by 4-hydroxythreonine-4-phosphate dehydrogenase: pdxA.
